DTTP biosynthesis in Propionicimonas paludicola

Class: Pyrimidine metabolism. Proteins placed by automatic annotation (unreviewed entries).

Member: thymidylate synthase (EC 2.1.1.45). Genes: thyA (ATK74_0474, A0A2A9CNI3)
  dUMP + (6R)-5,10-methylene-5,6,7,8-tetrahydrofolate = 7,8-dihydrofolate + dTMP [RHEA:12104]
